Organism: Ectopseudomonas toyotomiensis. Proteins placed by automatic annotation (unreviewed entries).

Other members. Genes: SAMN05216177_104266 (A0A1I5SI45)

Pathway: trehalose biosynthesis (glycan biosynthesis) in Ectopseudomonas toyotomiensis.
